Phosphatidylserine biosynthesis in Lynx canadensis

Class: Phospholipid metabolism. Proteins placed by automatic annotation (unreviewed entries).

Member: L-serine-phosphatidylethanolamine phosphatidyltransferase (EC 2.7.8.29). Genes: PTDSS2 (A0A667H992)
  a 1,2-diacyl-sn-glycero-3-phosphoethanolamine + L-serine = a 1,2-diacyl-sn-glycero-3-phospho-L-serine + ethanolamine [RHEA:27606]
  1-(1Z-octadecenyl)-2-(4Z,7Z,10Z,13Z,16Z,19Z-docosahexaenoyl)-sn-glycero-3-phosphoethanolamine + L-serine = 1-(1Z-octadecenyl)-2-(4Z,7Z,10Z,13Z,16Z,19Z-docosahexaenoyl)-sn-glycero-3-phospho-L-serine + ethanolamine [RHEA:41496]
  1-(1Z-octadecenyl)-2-(5Z,8Z,11Z,14Z- eicosatetraenoyl)-sn-glycero-3-phosphoethanolamine + L-serine = 1-(1Z-octadecenyl)-2-(5Z,8Z,11Z,14Z-eicosatetraenoyl)-sn-glycero-3-phospho-L-serine + ethanolamine [RHEA:41604]
  1-octadecanoyl-2-(5Z,8Z,11Z,14Z)-eicosatetraenoyl-sn-glycero-3-phosphoethanolamine + L-serine = 1-octadecanoyl-2-(5Z,8Z,11Z,14Z)-eicosatetraenoyl-sn-glycero-3-phosphoserine + ethanolamine [RHEA:41500]
  1-octadecanoyl-2-(4Z,7Z,10Z,13Z,16Z,19Z-docosahexaenoyl)-sn-glycero-3-phosphoethanolamine + L-serine = 1-octadecanoyl-2-(4Z,7Z,10Z,13Z,16Z,19Z-docosahexaenoyl)-sn-glycero-3-phosphoserine + ethanolamine [RHEA:41492]
  1-(1Z-octadecenyl)-2-(9Z-octadecenoyl)-sn-glycero-3-phosphoethanolamine + L-serine = 1-(1Z-octadecenyl)-2-(9Z-octadecenoyl)-sn-glycero-3-phospho-L-serine + ethanolamine [RHEA:41600]
  1-hexadecanoyl-2-(4Z,7Z,10Z,13Z,16Z,19Z-docosahexaenoyl)-sn-glycero-3-phosphoethanolamine + L-serine = 1-hexadecanoyl-2-(4Z,7Z,10Z,13Z,16Z,19Z-docosahexaenoyl)-sn-glycero-3-phosphoserine + ethanolamine [RHEA:41488]
  1-hexadecanoyl-2-(9Z-octadecenoyl)-sn-glycero-3-phosphoethanolamine + L-serine = 1-hexadecanoyl-2-(9Z-octadecenoyl)-sn-glycero-3-phospho-L-serine + ethanolamine [RHEA:41484]
  1-octadecanoyl-2-(9Z-octadecenoyl)-sn-glycero-3-phosphoethanolamine + L-serine = 1-octadecanoyl-2-(9Z-octadecenoyl)-sn-glycero-3-phospho-L-serine + ethanolamine [RHEA:40795]
Member: L-serine-phosphatidylethanolamine phosphatidyltransferase (EC 2.7.8.29). Genes: PTDSS1 (A0A667HV07)
  a 1,2-diacyl-sn-glycero-3-phosphoethanolamine + L-serine = a 1,2-diacyl-sn-glycero-3-phospho-L-serine + ethanolamine [RHEA:27606]
  a 1,2-diacyl-sn-glycero-3-phosphocholine + L-serine = a 1,2-diacyl-sn-glycero-3-phospho-L-serine + choline [RHEA:45088]
